phaeogem Ectocarpus subulatus: NADH repair
Organism: Ectocarpus subulatus
4 reactions and 7 genes.

1. RXN-12753
   NADH + H2O -> (S)-NADHX  (cytosol)

2. (6S)-beta-6-Hydroxy-1,4,5,6-tetrahydronicotinamide-adenine-
   ATP + (S)-NADHX -> H+ + phosphate + NADH + ADP  (cytosol)
   Genes: EsuBft964_5

3. RXN-12754
   NADH + H2O -> (R)-NADHX  (cytosol)

4. NADHX epimerase
   (R)-NADHX -> (S)-NADHX  (cytosol)
   Genes: (EsuBft545_16) or (EsuBft400_9) or (EsuBft217_37) or (EsuBft70_12 and EsuBft217_37) or (EsuBft431_23) or (EsuBft545_17)